Fatty acid beta-oxidation in Fusarium vanettenii 77-13-4

Class: Lipid metabolism. Proteins placed by automatic annotation (unreviewed entries).

Member: enoyl-CoA hydratase 2 (EC 4.2.1.119); (3R)-hydroxyacyl-CoA dehydrogenase (EC 1.1.1.n12). Genes: NECHADRAFT_66627 (C7Z4U2)
  a (3R)-3-hydroxyacyl-CoA = a (2E)-enoyl-CoA + H2O [RHEA:26526]
  a (3R)-3-hydroxyacyl-CoA + NAD(+) = a 3-oxoacyl-CoA + NADH + H(+) [RHEA:32711]
Other members. Genes: NECHADRAFT_61301 (C7YRY3), NECHADRAFT_82142 (C7ZAL8)
